Biosynthesis of siderophore group nonribosomal peptides in Methylobacterium extorquens (strain ATCC 14718 / DSM 1338 / AM1)
Subsystem of Path2Models BMID000000140508, a genome-scale metabolic model of Methylobacterium extorquens (strain ATCC 14718 / DSM 1338 / AM1). It holds 3 reactions and 2 genes.
The model assigns no subsystems; reactions are grouped by the KEGG pathway of their KEGG reaction, so a group may be only a fragment of its pathway. Arrows are two-way because the pipeline did not curate directions.

1. 2,3-dihydro-2,3-dihydroxybenzoate:NAD+ oxidoreductase, EC 1.3.1.28
   H(+) + NADH(2-) + 2,3-dihydroxybenzoate ⇌ 2,3-dihydroxy-2,3-dihydrobenzoate + NAD(+)  (intracellular)

2. Isochorismate pyruvate-hydrolase, EC 3.3.2.1
   H2O + isochorismate(2-) ⇌ 2,3-dihydroxy-2,3-dihydrobenzoate + pyruvate  (intracellular)
   Genes: MetaCyc_GBY6_1123_MONOMER or MetaCyc_GBY6_3974_MONOMER

3. chorismate hydroxymutase, EC 5.4.4.2, 5.4.99.6
   chorismate(2-) ⇌ isochorismate(2-)  (intracellular)